L-valine biosynthesis in Flavobacterium cellulosilyticum

Class: Amino-acid biosynthesis. Proteins placed by automatic annotation (unreviewed entries).

Sub-pathway: L-valine from pyruvate
Step 1 of 4: acetolactate synthase (EC 2.2.1.6). Genes: ilvN (E0F76_15235, A0A4R5C9L5), ilvB (E0F76_15230, A0A4R5CCM2)
  2 pyruvate + H(+) = (2S)-2-acetolactate + CO2 [RHEA:25249]
Step 2 of 4: ketol-acid reductoisomerase (NADP(+)) (EC 1.1.1.86); ketol-acid reductoisomerase [NAD(P)(+)] (EC 1.1.1.383). Genes: ilvC (E0F76_15240, A0A4R5CCI9)
  (2R)-2,3-dihydroxy-3-methylbutanoate + NADP(+) = (2S)-2-acetolactate + NADPH + H(+) [RHEA:22068]
  (2R,3R)-2,3-dihydroxy-3-methylpentanoate + NADP(+) = (S)-2-ethyl-2-hydroxy-3-oxobutanoate + NADPH + H(+) [RHEA:13493]
Step 3 of 4: dihydroxy-acid dehydratase (EC 4.2.1.9). Genes: ilvD (E0F76_15225, A0A4R5C564)
  (2R,3R)-2,3-dihydroxy-3-methylpentanoate = (S)-3-methyl-2-oxopentanoate + H2O [RHEA:27694]
  (2R)-2,3-dihydroxy-3-methylbutanoate = 3-methyl-2-oxobutanoate + H2O [RHEA:24809]
